# Taurine and hypotaurine metabolism - Prunus dulcis (almond)
KEGG pathway pdul00430
Organism: Prunus dulcis (almond) (Eukaryotes > Plants > Eudicots > Rose family)
Projected from a reference pathway through KEGG orthologs, so not all of it need apply to this organism.
Only part of this genome's gene assignments is listed here.
Class: Metabolism > Metabolism of other amino acids

Reactions:
* L-Cysteate => Taurine. L-Cysteate <=> Taurine + CO2 (R01682, EC 4.1.1.15). Catalysed by glutamate decarboxylase: 117613890, 117621591, 117622541, 117627631.
* Taurine => 5-L-Glutamyl-taurine. (5-L-Glutamyl)-peptide + Taurine <=> Peptide + 5-L-Glutamyl-taurine (R01687, EC 2.3.2.2). Catalysed by gamma-glutamyltranspeptidase / glutathione hydrolase / leukotriene-C4 hydrolase: 117631316, 117633864.
* 3-Sulfino-L-alanine => Hypotaurine. 3-Sulfino-L-alanine <=> Hypotaurine + CO2 (R02466, EC 4.1.1.15). Catalysed by glutamate decarboxylase: 117613890, 117621591, 117622541, 117627631.
* Hypotaurine => Taurine. Hypotaurine + NADPH + H+ + Oxygen <=> Taurine + NADP+ + H2O (R12959, EC 1.8.1.-). Catalysed by dimethylaniline monooxygenase (N-oxide forming) / hypotaurine monooxygenase: 117618231, 117634540, 117637582, 117637611.
